Isoleucine Biosynthesis (SMP0398618, PW409463)

Organism: Alistipes putredinis DSM 17216
Category: Metabolite Pathway / Metabolic
Propagated by homology from SMP0000838

Description
Isoleucine biosynthesis begins with L-threonine from the threonine biosynthesis pathway. L-threonine interacts with threonine dehydratase biosynthetic releasing water, a hydrogen ion and (2Z)-2-aminobut-2-enoate. The latter is isomerized into a 2-iminobutanoate which interacts with water and a hydrogen ion spontaneously, resulting in the release of ammonium and 2-ketobutyric acid. 2-ketobutyric acid reacts with pyruvic acid and hydrogen ions through an acetohydroxybutanoate synthase / acetolactate synthase 2 resulting in carbon dioxide and (S)-2-Aceto-2-hydroxybutanoic acid. (S)-2-Aceto-2-hydroxybutanoic acid is reduced by an NADPH driven acetohydroxy acid isomeroreductase releasing NADP and acetohydroxy acid isomeroreductase. The latter compound is dehydrated by a dihydroxy acid dehydratase resulting in 3-methyl-2-oxovaleric acid. This compound reacts in a reversible reaction with L-glutamic acid through a Branched-chain-amino-acid aminotransferase resulting in oxoglutaric acid and L-isoleucine. L-isoleucine can also be transported into the cytoplasm through two different methods: a branched chain amino acid ABC transporter or a branched chain amino acid transporter BrnQy.

Compounds and other labels in the diagram
 (2Z)-2-aminobut-2-enoate; (R) 2,3-Dihydroxy-3-methylvalerate; (S)-2-Aceto-2-hydroxybutanoic acid; 2-iminobutanoate; 2-Keto-3-methyl-valerate; 2-Ketobutyric acid; 3-Methyl-2-oxovaleric acid; Ammonium; Glycogen; L-Glutamic acid; L-Isoleucine; L-Threonine; NADP; NADPH; Oxoglutaric acid; Phosphate; Protein; Pyruvic acid; Thiamine pyrophosphate

Reactions among these elements
1.  (2Z)-2-aminobut-2-enoate => 2-iminobutanoate
2. 2-iminobutanoate + Water + Hydrogen Ion => Ammonium + 2-Ketobutyric acid
3. 3-Methyl-2-oxovaleric acid <=> 2-Keto-3-methyl-valerate